Bradyrhizobium sp. 215_C5_N1_2
==============================

Carbohydrate-active enzymes of this genome, by CAZy family (locus or protein name [GenBank protein]).
Taxonomy ID: 3240381
Lineage: cellular organisms; Bacteria; Pseudomonadati; Pseudomonadota; Alphaproteobacteria; Hyphomicrobiales; Nitrobacteraceae; Bradyrhizobium; unclassified Bradyrhizobium
Glycoside Hydrolases (GH) in 44 proteins; GlycosylTransferases (GT) in 65 proteins; Carbohydrate Esterases (CE) in 7 proteins; Carbohydrate-Binding Modules (CBM) in 5 proteins

GH1 (2): AB7Z12_38285 [XZA94649.1]; AB7Z12_12915 [XZA89865.1]
GH3 (2): AB7Z12_20530 (NagZ) [XZA91294.1]; AB7Z12_37445 [XZA94492.1]
GH5 (1): AB7Z12_28820 [XZA92848.1]
GH10 (1): AB7Z12_35120 [XZA94047.1]
GH12 (1): AB7Z12_40500 [XZA95040.1]
GH13 (5): AB7Z12_08705 (TreS) [XZA89076.1]; AB7Z12_08710 [XZA89077.1]; AB7Z12_42275 [XZA95370.1]; AB7Z12_42270 [XZA95369.1]; AB7Z12_08685 (TreY) [XZA89072.1]
GH15 (1): AB7Z12_08720 [XZA89079.1]
GH16 (1): AB7Z12_38290 [XZA94650.1]
GH17 (2): AB7Z12_04330 [XZA95457.1]; AB7Z12_21155 [XZA91416.1]
GH17+GT2 (1): AB7Z12_21145 [XZA91414.1]
GH23 (5): AB7Z12_20425 [XZA91274.1]; AB7Z12_09340 [XZA89198.1]; AB7Z12_18355 [XZA90888.1]; AB7Z12_16920 [XZA90615.1]; AB7Z12_18685 [XZA90949.1]
GH33 (1): AB7Z12_30745 [XZA93222.1]
GH39 (1): AB7Z12_34035 [XZA95672.1]
GH77 (1): AB7Z12_08715 (MalQ) [XZA89078.1]
GH79 (1): AB7Z12_08480 [XZA89032.1]
GH102 (1): AB7Z12_01125 (MltA) [XZA87655.1]
GH103 (7): AB7Z12_26430 [XZA92392.1]; AB7Z12_23445 [XZA91832.1]; AB7Z12_09165 [XZA89164.1]; AB7Z12_20735 [XZA91333.1]; AB7Z12_35965 [XZA94209.1]; AB7Z12_06225 [XZA88608.1]; AB7Z12_33685 [XZA93780.1]
GH130 (1): AB7Z12_18335 [XZA90884.1]
GH172 (1): AB7Z12_26450 [XZA92396.1]
GH176 (1): AB7Z12_31135 [XZA93296.1]
GHnc (4): AB7Z12_12000 [XZA89702.1]; AB7Z12_12375 [XZA89763.1]; AB7Z12_34060 [XZA93851.1]; AB7Z12_08115 [XZA88963.1]
GT1 (3): AB7Z12_29230 [XZA92929.1]; AB7Z12_03100 [XZA88019.1]; AB7Z12_30670 [XZA93207.1]
GT2 (15): AB7Z12_34770 [XZA93980.1]; AB7Z12_15285 [XZA90303.1]; AB7Z12_29235 [XZA95639.1]; AB7Z12_14020 (fragment) [XZA90063.1]; AB7Z12_37000 [XZA94406.1]; AB7Z12_22655 [XZA91689.1]; AB7Z12_41875 [XZA95293.1]; AB7Z12_15865 [XZA90416.1]; AB7Z12_33615 [XZA93766.1]; AB7Z12_14280 [XZA90111.1]; AB7Z12_37235 [XZA94451.1]; AB7Z12_37230 [XZA95691.1]; AB7Z12_13795 [XZA90021.1]; AB7Z12_28365 [XZA92762.1]; AB7Z12_13975 [XZA90054.1]
GT4 (21): AB7Z12_14045 [XZA90068.1]; AB7Z12_40485 [XZA95037.1]; AB7Z12_34040 [XZA93847.1]; AB7Z12_28845 [XZA92853.1]; AB7Z12_34020 [XZA93844.1]; AB7Z12_34015 [XZA93843.1]; AB7Z12_23805 [XZA91900.1]; AB7Z12_19265 [XZA91053.1]; AB7Z12_40490 [XZA95038.1]; AB7Z12_14230 [XZA90103.1]; AB7Z12_18330 [XZA90883.1]; AB7Z12_39850 [XZA94934.1]; AB7Z12_14405 [XZA90133.1]; AB7Z12_23795 [XZA91898.1]; AB7Z12_34045 [XZA93848.1]; AB7Z12_28440 [XZA92777.1]; AB7Z12_09450 [XZA89219.1]; AB7Z12_39355 [XZA94849.1]; AB7Z12_34055 [XZA93850.1]; AB7Z12_31125 [XZA93294.1]; AB7Z12_13850 [XZA90031.1]
GT5 (2): AB7Z12_10440 (GlgA) [XZA89408.1]; AB7Z12_31230 (GlgA) [XZA93314.1]
GT9 (1): AB7Z12_14255 (WaaF) [XZA90106.1]
GT19 (1): AB7Z12_19985 (LpxB) [XZA91191.1]
GT20 (1): AB7Z12_02840 [XZA87974.1]
GT26 (2): AB7Z12_40480 [XZA95036.1]; AB7Z12_37250 [XZA94454.1]
GT28 (1): AB7Z12_09635 (MurG) [XZA89254.1]
GT30 (1): AB7Z12_36930 [XZA94392.1]
GT32 (1): AB7Z12_01860 [XZA87792.1]
GT35 (1): AB7Z12_04425 [XZA88266.1]
GT39 (1): AB7Z12_33840 [XZA93810.1]
GT51 (5): AB7Z12_23845 [XZA91908.1]; AB7Z12_22670 (PbpC) [XZA91692.1]; AB7Z12_42030 (MtgA) [XZA95324.1]; AB7Z12_42225 [XZA95360.1]; AB7Z12_32830 [XZA93615.1]
GT119 (1): AB7Z12_09630 (FtsW) [XZA89253.1]
GT121 (4): AB7Z12_14270 [XZA90109.1]; AB7Z12_40460 [XZA95032.1]; AB7Z12_09540 [XZA89236.1]; AB7Z12_23810 [XZA91901.1]
GTnc (3): AB7Z12_33290 [XZA93705.1]; AB7Z12_32625 (fragment) [XZA93581.1]; AB7Z12_41855 [XZA95289.1]
CE4 (5): AB7Z12_24665 [XZA92061.1]; AB7Z12_13000 (PuuE) [XZA89882.1]; AB7Z12_18150 [XZA90847.1]; AB7Z12_18155 [XZA90848.1]; AB7Z12_01520 [XZA87726.1]
CE9 (1): AB7Z12_11200 [XZA89548.1]
CE11 (1): AB7Z12_09675 (LpxC) [XZA89262.1]
CBM48+GH13 (3): AB7Z12_08690 (TreZ) [XZA89073.1]; AB7Z12_08700 (GlgB) [XZA89075.1]; AB7Z12_08695 (GlgX) [XZA89074.1]
CBM50 (1): AB7Z12_02695 [XZA87947.1]
CBM50+CBM50 (1): AB7Z12_20585 [XZA91305.1]